# Chromatin organisation > post-translational histone modification > PRC1 bifunctional histone ubiquitination and methylation reader complex > core components > modification writer component RING1

Organism: Brassica rapa
Source: MapMan bin assignment (PLAZA 5.0)

Genes assigned to this bin (3):
- BraA06t27603Z
- BraA09t37699Z
- BraA10t42498Z

Identifier: 12.3.6.1.2
Parent bin: Chromatin organisation > post-translational histone modification > PRC1 bifunctional histone ubiquitination and methylation reader complex > core components
